Dimethylallyl diphosphate biosynthesis in Clavibacter michiganensis subsp. michiganensis

Class: Isoprenoid biosynthesis. Proteins placed by automatic annotation (unreviewed entries).

Sub-pathway: dimethylallyl diphosphate from (2E)-4-hydroxy-3-methylbutenyl diphosphate
Step 1 of 1: 4-hydroxy-3-methylbut-2-enyl diphosphate reductase (EC 1.17.7.4). Genes: ispH (CMMCAS07_01040, A0A251XJY2)
  isopentenyl diphosphate + 2 oxidized [2Fe-2S]-[ferredoxin] + H2O = (2E)-4-hydroxy-3-methylbut-2-enyl diphosphate + 2 reduced [2Fe-2S]-[ferredoxin] + 2 H(+) [RHEA:24488]
  dimethylallyl diphosphate + 2 oxidized [2Fe-2S]-[ferredoxin] + H2O = (2E)-4-hydroxy-3-methylbut-2-enyl diphosphate + 2 reduced [2Fe-2S]-[ferredoxin] + 2 H(+) [RHEA:24825]

Sub-pathway: dimethylallyl diphosphate from isopentenyl diphosphate
Step 1 of 1: isopentenyl-diphosphate Delta-isomerase (EC 5.3.3.2). Genes: idi (CMMCAS07_05280, A0A251XMP7)
  isopentenyl diphosphate = dimethylallyl diphosphate [RHEA:23284]
